MapMan bin: Cell cycle organisation > mitosis and meiosis > meiotic recombination > meiotic exit > meiotic exit regulator (MS5/TDM1)
Species: Tarenaya hassleriana
Database: MapMan bin assignment (PLAZA 5.0)
Identifier: 13.3.5.6.1
Parent bin: Cell cycle organisation > mitosis and meiosis > meiotic recombination > meiotic exit

Genes assigned to this bin (2):
- THA.LOC104812225
- THA.LOC104821336
